L-valine degradation in Sphingobium psychrophilum

Class: Amino-acid degradation. Proteins placed by automatic annotation (unreviewed entries).

Member: 3-hydroxyisobutyrate dehydrogenase (EC 1.1.1.31). Genes: mmsB (HHL08_03170, A0A7X9WSN3)
  3-hydroxy-2-methylpropanoate + NAD(+) = 2-methyl-3-oxopropanoate + NADH + H(+) [RHEA:17681]
